Glycerophospholipid metabolism in Thalassobaculum salexigens DSM 19539
Subsystem of EMBL GEMs Thalassobaculum salexigens DSM 19539, a genome-scale metabolic model of Thalassobaculum salexigens DSM 19539. It holds 120 reactions and 17 genes.
The model file names no subsystems; reactions are grouped by the subsystem or pathway that their identifiers have in BiGG, VMH, KEGG or MetaCyc, so a group may be only a fragment of its pathway.

1. Acyl-(acyl carrier protein):phosphate acyltransferase (C12:0) (ACPPAT120)
   Dodecanoyl-ACP (n-C12:0ACP) + H+ + Phosphate => Acyl carrier protein + Dodecanoly-phosphate (n-C12:0)  (cytosol)
   Genes: WP_028794873.1

2. Acyl-phosphate:glycerol-3-phosphate acyltransferase (C12:0) (APG3PAT120)
   Dodecanoly-phosphate (n-C12:0) + Glycerol 3-phosphate => 1-dodecanoyl-sn-glycerol 3-phosphate + H+ + Phosphate  (cytosol)
   Genes: WP_028792555.1

3. 1-tetradecanoyl-sn-glycerol 3-phosphate O-acyltransferase (n-C12:0) (AGPAT120), EC 2.3.1.51
   1-dodecanoyl-sn-glycerol 3-phosphate + Dodecanoyl-ACP (n-C12:0ACP) => Acyl carrier protein + 1,2-didodecanoyl-sn-glycerol 3-phosphate  (cytosol)
   Genes: WP_028796191.1 or WP_051243635.1

4. CDP-diacylglycerol synthetase (n-C12:0) (DASYN120), EC 2.7.7.41
   CTP + H+ + 1,2-didodecanoyl-sn-glycerol 3-phosphate => CDP-1,2-didodecanoylglycerol + Diphosphate  (cytosol)
   Genes: WP_051244742.1

5. Phosphatidylglycerol synthase (n-C12:0) (PGSA120), EC 2.7.8.5
   CDP-1,2-didodecanoylglycerol + Glycerol 3-phosphate => CMP + H+ + Phosphatidylglycerophosphate (didodecanoyl, n-C12:0)  (cytosol)
   Genes: WP_028793801.1

6. Phosphatidylglycerol phosphate phosphatase (n-C14:0) (PGPP120), EC 3.1.3.27
   H2O + Phosphatidylglycerophosphate (didodecanoyl, n-C12:0) => Phosphatidylglycerol (didodecanoyl, n-C12:0) + Phosphate  (cytosol)
   Genes: WP_028794848.1

7. Phosphatidylserine syntase (n-C12:0) (PSSA120), EC 2.7.8.8
   CDP-1,2-didodecanoylglycerol + L-Serine => CMP + H+ + Phosphatidylserine (didodecanoyl, n-C12:0)  (cytosol)

8. Phosphatidylserine decarboxylase (n-C12:0) (PSD120), EC 4.1.1.65
   H+ + Phosphatidylserine (didodecanoyl, n-C12:0) => CO2 + Phosphatidylethanolamine (didodecanoyl, n-C12:0)  (cytosol)
   Genes: WP_028793026.1

9. Acylphosphatase (C12:0) (APH120)
   Dodecanoly-phosphate (n-C12:0) + H2O => Dodecanoate (n-C12:0) + 2 H+ + Phosphate  (cytosol)
   Genes: WP_028795211.1

10. Acyl-(acyl carrier protein):phosphate acyltransferase (C14:0) (ACPPAT140)
   H+ + Myristoyl-ACP (n-C14:0ACP) + Phosphate => Acyl carrier protein + Tetradecanoyl-phosphate (n-C14:0)  (cytosol)
   Genes: WP_028794873.1

11. Acyl-phosphate:glycerol-3-phosphate acyltransferase (C14:0) (APG3PAT140)
   Glycerol 3-phosphate + Tetradecanoyl-phosphate (n-C14:0) => 1-tetradecanoyl-sn-glycerol 3-phosphate + H+ + Phosphate  (cytosol)
   Genes: WP_028792555.1

12. 1-tetradecanoyl-sn-glycerol 3-phosphate O-acyltransferase (n-C14:0) (AGPAT140), EC 2.3.1.51
   1-tetradecanoyl-sn-glycerol 3-phosphate + Myristoyl-ACP (n-C14:0ACP) => Acyl carrier protein + 1,2-ditetradecanoyl-sn-glycerol 3-phosphate  (cytosol)
   Genes: WP_028796191.1 or WP_051243635.1

13. CDP-diacylglycerol synthetase (n-C14:0) (DASYN140), EC 2.7.7.41
   CTP + H+ + 1,2-ditetradecanoyl-sn-glycerol 3-phosphate => CDP-1,2-ditetradecanoylglycerol + Diphosphate  (cytosol)
   Genes: WP_051244742.1

14. Phosphatidylglycerol synthase (n-C14:0) (PGSA140)
   CDP-1,2-ditetradecanoylglycerol + Glycerol 3-phosphate => CMP + H+ + Phosphatidylglycerophosphate (ditetradecanoyl, n-C14:0)  (cytosol)
   Genes: WP_028793801.1

15. Phosphatidylglycerol phosphate phosphatase (n-C14:0) (PGPP140)
   H2O + Phosphatidylglycerophosphate (ditetradecanoyl, n-C14:0) => Phosphatidylglycerol (ditetradecanoyl, n-C14:0) + Phosphate  (cytosol)
   Genes: WP_028794848.1

16. Phosphatidylserine syntase (n-C14:0) (PSSA140)
   CDP-1,2-ditetradecanoylglycerol + L-Serine => CMP + H+ + Phosphatidylserine (ditetradecanoyl, n-C14:0)  (cytosol)

17. Phosphatidylserine decarboxylase (n-C14:0) (PSD140)
   H+ + Phosphatidylserine (ditetradecanoyl, n-C14:0) => CO2 + Phosphatidylethanolamine (ditetradecanoyl, n-C14:0)  (cytosol)
   Genes: WP_028793026.1

18. Acylphosphatase (C14:0) (APH140)
   H2O + Tetradecanoyl-phosphate (n-C14:0) => 2 H+ + Phosphate + Tetradecanoate (n-C14:0)  (cytosol)
   Genes: WP_028795211.1

19. Acyl-(acyl carrier protein):phosphate acyltransferase (C14:1) (ACPPAT141)
   H+ + Phosphate + Cis-tetradec-7-enoyl-[acyl-carrier protein] (n-C14:1) => Acyl carrier protein + Tetradecanoyl-phosphate (n-C14:1)  (cytosol)
   Genes: WP_028794873.1

20. Acyl-phosphate:glycerol-3-phosphate acyltransferase (C14:1) (APG3PAT141)
   Glycerol 3-phosphate + Tetradecanoyl-phosphate (n-C14:1) => 1-tetradec-7-enoyl-sn-glycerol 3-phosphate + H+ + Phosphate  (cytosol)
   Genes: WP_028792555.1

21. 1-tetradec-7-enoyl-sn-glycerol 3-phosphate O-acyltransferase (n-C14:1) (AGPAT141), EC 2.3.1.51
   1-tetradec-7-enoyl-sn-glycerol 3-phosphate + Cis-tetradec-7-enoyl-[acyl-carrier protein] (n-C14:1) => Acyl carrier protein + 1,2-ditetradec-7-enoyl-sn-glycerol 3-phosphate  (cytosol)
   Genes: WP_051243635.1

22. CDP-diacylglycerol synthetase (n-C14:1) (DASYN141), EC 2.7.7.41
   CTP + H+ + 1,2-ditetradec-7-enoyl-sn-glycerol 3-phosphate => CDP-1,2-ditetradec-7-enoylglycerol + Diphosphate  (cytosol)
   Genes: WP_051244742.1

23. Phosphatidylglycerol synthase (n-C14:1) (PGSA141)
   CDP-1,2-ditetradec-7-enoylglycerol + Glycerol 3-phosphate => CMP + H+ + Phosphatidylglycerophosphate (ditetradec-7-enoyl, n-C14:1)  (cytosol)
   Genes: WP_028793801.1

24. Phosphatidylglycerol phosphate phosphatase (n-C14:1) (PGPP141)
   H2O + Phosphatidylglycerophosphate (ditetradec-7-enoyl, n-C14:1) => Phosphatidylglycerol (ditetradec-7-enoyl, n-C14:1) + Phosphate  (cytosol)
   Genes: WP_028794848.1

25. Phosphatidylserine syntase (n-C14:1) (PSSA141)
   CDP-1,2-ditetradec-7-enoylglycerol + L-Serine => CMP + H+ + Phosphatidylserine (ditetradec-7-enoyl, n-C14:1)  (cytosol)

26. Phosphatidylserine decarboxylase (n-C14:1) (PSD141)
   H+ + Phosphatidylserine (ditetradec-7-enoyl, n-C14:1) => CO2 + Phosphatidylethanolamine (ditetradec-7-enoyl, n-C14:1)  (cytosol)
   Genes: WP_028793026.1

27. Acylphosphatase (C14:1) (APH141)
   H2O + Tetradecanoyl-phosphate (n-C14:1) => 2 H+ + Phosphate + Tetradecenoate (n-C14:1)  (cytosol)
   Genes: WP_028795211.1

28. Acyl-(acyl carrier protein):phosphate acyltransferase (C16:0) (ACPPAT160)
   H+ + Palmitoyl-ACP (n-C16:0ACP) + Phosphate => Acyl carrier protein + Hexadecanoyl-phosphate (n-C16:0)  (cytosol)
   Genes: WP_028794873.1

29. Acyl-phosphate:glycerol-3-phosphate acyltransferase (C16:0) (APG3PAT160)
   Glycerol 3-phosphate + Hexadecanoyl-phosphate (n-C16:0) => 1-hexadecanoyl-sn-glycerol 3-phosphate + H+ + Phosphate  (cytosol)
   Genes: WP_028792555.1

30. 1-hexadecanoyl-sn-glycerol 3-phosphate O-acyltransferase (n-C16:0) (AGPAT160), EC 2.3.1.51
   1-hexadecanoyl-sn-glycerol 3-phosphate + Palmitoyl-ACP (n-C16:0ACP) => Acyl carrier protein + 1,2-dihexadecanoyl-sn-glycerol 3-phosphate  (cytosol)
   Genes: WP_028796191.1 or WP_051243635.1 or WP_084618788.1

31. CDP-diacylglycerol synthetase (n-C16:0) (DASYN160), EC 2.7.7.41
   CTP + H+ + 1,2-dihexadecanoyl-sn-glycerol 3-phosphate => CDP-1,2-dihexadecanoylglycerol + Diphosphate  (cytosol)
   Genes: WP_051244742.1

32. Phosphatidylglycerol synthase (n-C16:0) (PGSA160), EC 2.7.8.5
   CDP-1,2-dihexadecanoylglycerol + Glycerol 3-phosphate => CMP + H+ + Phosphatidylglycerophosphate (dihexadecanoyl, n-C16:0)  (cytosol)
   Genes: WP_028793801.1

33. Phosphatidylglycerol phosphate phosphatase (n-C16:0) (PGPP160), EC 3.1.3.27
   H2O + Phosphatidylglycerophosphate (dihexadecanoyl, n-C16:0) => Phosphatidylglycerol (dihexadecanoyl, n-C16:0) + Phosphate  (cytosol)
   Genes: WP_028794848.1

34. Phosphatidylserine syntase (n-C16:0) (PSSA160), EC 2.7.8.8
   CDP-1,2-dihexadecanoylglycerol + L-Serine => CMP + H+ + Phosphatidylserine (dihexadecanoyl, n-C16:0)  (cytosol)
   Genes: WP_038013403.1

35. Phosphatidylserine decarboxylase (n-C16:0) (PSD160), EC 4.1.1.65
   H+ + Phosphatidylserine (dihexadecanoyl, n-C16:0) => CO2 + Phosphatidylethanolamine (dihexadecanoyl, n-C16:0)  (cytosol)
   Genes: WP_028793026.1

36. Acylphosphatase (C16:0) (APH160)
   H2O + Hexadecanoyl-phosphate (n-C16:0) => 2 H+ + Hexadecanoate (n-C16:0) + Phosphate  (cytosol)
   Genes: WP_028795211.1

37. Acyl-(acyl carrier protein):phosphate acyltransferase (C16:1) (ACPPAT161)
   H+ + Cis-hexadec-9-enoyl-[acyl-carrier protein] (n-C16:1) + Phosphate => Acyl carrier protein + Hexadecanoyl-phosphate (n-C16:1)  (cytosol)
   Genes: WP_028794873.1

38. Acyl-phosphate:glycerol-3-phosphate acyltransferase (C16:1) (APG3PAT161)
   Glycerol 3-phosphate + Hexadecanoyl-phosphate (n-C16:1) => 1-hexadec-9-enoyl-sn-glycerol 3-phosphate + H+ + Phosphate  (cytosol)
   Genes: WP_028792555.1

39. 1-hexadec-7-enoyl-sn-glycerol 3-phosphate O-acyltransferase (n-C16:1) (AGPAT161), EC 2.3.1.51
   1-hexadec-9-enoyl-sn-glycerol 3-phosphate + Cis-hexadec-9-enoyl-[acyl-carrier protein] (n-C16:1) => Acyl carrier protein + 1,2-dihexadec-9-enoyl-sn-glycerol 3-phosphate  (cytosol)
   Genes: WP_028796191.1 or WP_051243635.1

40. CDP-diacylglycerol synthetase (n-C16:1) (DASYN161), EC 2.7.7.41
   CTP + H+ + 1,2-dihexadec-9-enoyl-sn-glycerol 3-phosphate => CDP-1,2-dihexadec-9-enoylglycerol + Diphosphate  (cytosol)
   Genes: WP_051244742.1

41. Phosphatidylglycerol synthase (n-C16:1) (PGSA161), EC 2.7.8.5
   CDP-1,2-dihexadec-9-enoylglycerol + Glycerol 3-phosphate => CMP + H+ + Phosphatidylglycerophosphate (dihexadec-9-enoyl, n-C16:1)  (cytosol)
   Genes: WP_028793801.1

42. Phosphatidylglycerol phosphate phosphatase (n-C16:1) (PGPP161), EC 3.1.3.27
   H2O + Phosphatidylglycerophosphate (dihexadec-9-enoyl, n-C16:1) => Phosphatidylglycerol (dihexadec-9-enoyl, n-C16:1) + Phosphate  (cytosol)
   Genes: WP_028794848.1

43. Phosphatidylserine syntase (n-C16:1) (PSSA161), EC 2.7.8.8
   CDP-1,2-dihexadec-9-enoylglycerol + L-Serine => CMP + H+ + Phosphatidylserine (dihexadec-9-enoyl, n-C16:1)  (cytosol)

44. Phosphatidylserine decarboxylase (n-C16:1) (PSD161), EC 4.1.1.65
   H+ + Phosphatidylserine (dihexadec-9-enoyl, n-C16:1) => CO2 + Phosphatidylethanolamine (dihexadec-9enoyl, n-C16:1)  (cytosol)
   Genes: WP_028793026.1

45. Acylphosphatase (C16:1) (APH161)
   H2O + Hexadecanoyl-phosphate (n-C16:1) => 2 H+ + Hexadecenoate (n-C16:1) + Phosphate  (cytosol)
   Genes: WP_028795211.1

46. Acyl-(acyl carrier protein):phosphate acyltransferase (C18:0) (ACPPAT180)
   H+ + Octadecanoyl-ACP (n-C18:0ACP) + Phosphate => Acyl carrier protein + Octadecanoyl-phosphate (n-C18:0)  (cytosol)
   Genes: WP_028794873.1

47. Acyl-phosphate:glycerol-3-phosphate acyltransferase (C18:0) (APG3PAT180)
   Glycerol 3-phosphate + Octadecanoyl-phosphate (n-C18:0) => 1-octadecanoyl-sn-glycerol 3-phosphate + H+ + Phosphate  (cytosol)
   Genes: WP_028792555.1

48. 1-octadecanoyl-sn-glycerol 3-phosphate O-acyltransferase (n-C18:0) (AGPAT180), EC 2.3.1.51
   1-octadecanoyl-sn-glycerol 3-phosphate + Octadecanoyl-ACP (n-C18:0ACP) => Acyl carrier protein + 1,2-dioctadecanoyl-sn-glycerol 3-phosphate  (cytosol)
   Genes: WP_028796191.1 or WP_051243635.1

49. CDP-diacylglycerol synthetase (n-C18:0) (DASYN180), EC 2.7.7.41
   CTP + H+ + 1,2-dioctadecanoyl-sn-glycerol 3-phosphate => CDP-1,2-dioctadecanoylglycerol + Diphosphate  (cytosol)
   Genes: WP_051244742.1

50. Phosphatidylglycerol synthase (n-C18:0) (PGSA180), EC 2.7.8.5
   CDP-1,2-dioctadecanoylglycerol + Glycerol 3-phosphate => CMP + H+ + Phosphatidylglycerophosphate (dioctadecanoyl, n-C18:0)  (cytosol)
   Genes: WP_028793801.1

51. Phosphatidylglycerol phosphate phosphatase (n-C18:0) (PGPP180), EC 3.1.3.27
   H2O + Phosphatidylglycerophosphate (dioctadecanoyl, n-C18:0) => Phosphatidylglycerol (dioctadecanoyl, n-C18:0) + Phosphate  (cytosol)
   Genes: WP_028794848.1

52. Phosphatidylserine syntase (n-C18:0) (PSSA180), EC 2.7.8.8
   CDP-1,2-dioctadecanoylglycerol + L-Serine => CMP + H+ + Phosphatidylserine (dioctadecanoyl, n-C18:0)  (cytosol)
   Genes: WP_038013403.1

53. Phosphatidylserine decarboxylase (n-C18:0) (PSD180), EC 4.1.1.65
   H+ + Phosphatidylserine (dioctadecanoyl, n-C18:0) => CO2 + Phosphatidylethanolamine (dioctadecanoyl, n-C18:0)  (cytosol)
   Genes: WP_028793026.1

54. Acylphosphatase (C18:0) (APH180)
   H2O + Octadecanoyl-phosphate (n-C18:0) => 2 H+ + Octadecanoate (n-C18:0) + Phosphate  (cytosol)
   Genes: WP_028795211.1

55. Acyl-(acyl carrier protein):phosphate acyltransferase (C18:1) (ACPPAT181)
   H+ + Cis-octadec-11-enoyl-[acyl-carrier protein] (n-C18:1) + Phosphate => Acyl carrier protein + Octadecanoyl-phosphate (n-C18:1)  (cytosol)
   Genes: WP_028794873.1

56. Acyl-phosphate:glycerol-3-phosphate acyltransferase (C18:1) (APG3PAT181)
   Glycerol 3-phosphate + Octadecanoyl-phosphate (n-C18:1) => 1-octadec-11-enoyl-sn-glycerol 3-phosphate + H+ + Phosphate  (cytosol)
   Genes: WP_028792555.1

57. 1-octadec-7-enoyl-sn-glycerol 3-phosphate O-acyltransferase (n-C18:1) (AGPAT181), EC 2.3.1.51
   1-octadec-11-enoyl-sn-glycerol 3-phosphate + Cis-octadec-11-enoyl-[acyl-carrier protein] (n-C18:1) => Acyl carrier protein + 1,2-dioctadec-11-enoyl-sn-glycerol 3-phosphate  (cytosol)
   Genes: WP_028796191.1 or WP_051243635.1

58. CDP-diacylglycerol synthetase (n-C18:1) (DASYN181), EC 2.7.7.41
   CTP + H+ + 1,2-dioctadec-11-enoyl-sn-glycerol 3-phosphate => CDP-1,2-dioctadec-11-enoylglycerol + Diphosphate  (cytosol)
   Genes: WP_051244742.1

59. Phosphatidylglycerol synthase (n-C18:1) (PGSA181), EC 2.7.8.5
   CDP-1,2-dioctadec-11-enoylglycerol + Glycerol 3-phosphate => CMP + H+ + Phosphatidylglycerophosphate (dioctadec-11-enoyl, n-C18:1)  (cytosol)
   Genes: WP_028793801.1

60. Phosphatidylglycerol phosphate phosphatase (n-C18:1) (PGPP181), EC 3.1.3.27
   H2O + Phosphatidylglycerophosphate (dioctadec-11-enoyl, n-C18:1) => Phosphatidylglycerol (dioctadec-11-enoyl, n-C18:1) + Phosphate  (cytosol)
   Genes: WP_028794848.1

61. Phosphatidylserine syntase (n-C18:1) (PSSA181), EC 2.7.8.8
   CDP-1,2-dioctadec-11-enoylglycerol + L-Serine => CMP + H+ + Phosphatidylserine (dioctadec-11-enoyl, n-C18:1)  (cytosol)

62. Phosphatidylserine decarboxylase (n-C18:1) (PSD181), EC 4.1.1.65
   H+ + Phosphatidylserine (dioctadec-11-enoyl, n-C18:1) => CO2 + Phosphatidylethanolamine (dioctadec-11-enoyl, n-C18:1)  (cytosol)
   Genes: WP_028793026.1

63. Acylphosphatase (C18:1) (APH181)
   H2O + Octadecanoyl-phosphate (n-C18:1) => 2 H+ + Octadecenoate (n-C18:1) + Phosphate  (cytosol)
   Genes: WP_028795211.1

64. Aldose reductase (acetol) (ALR4x)
   Acetol + H+ + NADH => (R)-Propane-1,2-diol + NAD+  (cytosol)

65. Glycerophosphodiester phosphodiesterase (Glycerophosphocholine) (GPDDA1), EC 3.1.4.46
   Sn-Glycero-3-phosphocholine + H2O => Choline + Glycerol 3-phosphate + H+  (cytosol)
   Genes: WP_028796205.1 or WP_038014020.1 or WP_051243663.1

66. Glycerol-3-phosphate dehydrogenase (NAD) (G3PD1), EC 1.1.1.94
   Glycerol 3-phosphate + NAD+ <=> Dihydroxyacetone phosphate + H+ + NADH  (cytosol)
   Genes: WP_028793971.1 or WP_028795492.1

67. Glycerophosphodiester phosphodiesterase (Glycerophosphoethanolamine) (GPDDA2), EC 3.1.4.46
   Sn-Glycero-3-phosphoethanolamine + H2O => Ethanolamine + Glycerol 3-phosphate + H+  (cytosol)
   Genes: WP_028796205.1 or WP_038014020.1 or WP_051243663.1

68. Glycerophosphodiester phosphodiesterase (Glycerophosphoserine) (GPDDA3), EC 3.1.4.46
   Glycerophosphoserine + H2O => Glycerol 3-phosphate + H+ + L-Serine  (cytosol)
   Genes: WP_028796205.1

69. Glycerophosphodiester phosphodiesterase (Glycerophosphoglycerol) (GPDDA4), EC 3.1.4.46
   Glycerophosphoglycerol + H2O => Glycerol + Glycerol 3-phosphate + H+  (cytosol)
   Genes: WP_028796205.1 or WP_038014020.1

70. Glycerophosphodiester phosphodiesterase (Glycerophosphoinositol) (GPDDA5), EC 3.1.4.44
   Sn-Glycero-3-phospho-1-inositol + H2O => Glycerol 3-phosphate + H+ + Myo-Inositol  (cytosol)
   Genes: WP_028796205.1

71. Phosphatidylglycerol phosphate phosphatase (periplasm, n-C14:0) (PGPP120pp), EC 3.1.3.27
   H2O + Phosphatidylglycerophosphate (didodecanoyl, n-C12:0) => Phosphatidylglycerol (didodecanoyl, n-C12:0) + Phosphate  (periplasm)
   Genes: WP_028794848.1

72. Phospholipase A2 (phosphatidylglycerol, n-C12:0) (periplasm) (PLIPA2G120pp)
   H2O + Phosphatidylglycerol (didodecanoyl, n-C12:0) => 1-Acyl-sn-glycero-3-phosphoglycerol (n-C12:0) + Dodecanoate (n-C12:0) + H+  (periplasm)

73. Lysophospholipase L1 (2-acylglycerophosphoglycerol, n-C12:0) (periplasm) (LPLIPAL1G120pp)
   1-Acyl-sn-glycero-3-phosphoglycerol (n-C12:0) + H2O => Dodecanoate (n-C12:0) + Glycerophosphoglycerol + H+  (periplasm)
   Genes: WP_084619072.1

74. Phosphatidylglycerol phosphate phosphatase (periplasm, n-C14:0) (PGPP140pp)
   H2O + Phosphatidylglycerophosphate (ditetradecanoyl, n-C14:0) => Phosphatidylglycerol (ditetradecanoyl, n-C14:0) + Phosphate  (periplasm)
   Genes: WP_028794848.1

75. Phospholipase A2 (phosphatidylglycerol, n-C14:0) (periplasm) (PLIPA2G140pp)
   H2O + Phosphatidylglycerol (ditetradecanoyl, n-C14:0) => 1-Acyl-sn-glycero-3-phosphoglycerol (n-C14:0) + H+ + Tetradecanoate (n-C14:0)  (periplasm)

76. Lysophospholipase L1 (2-acylglycerophosphoglycerol, n-C14:0) (periplasm) (LPLIPAL1G140pp)
   1-Acyl-sn-glycero-3-phosphoglycerol (n-C14:0) + H2O => Glycerophosphoglycerol + H+ + Tetradecanoate (n-C14:0)  (periplasm)
   Genes: WP_084619072.1

77. Phosphatidylglycerol phosphate phosphatase (periplasm, n-C14:1) (PGPP141pp)
   H2O + Phosphatidylglycerophosphate (ditetradec-7-enoyl, n-C14:1) => Phosphatidylglycerol (ditetradec-7-enoyl, n-C14:1) + Phosphate  (periplasm)
   Genes: WP_028794848.1

78. Phospholipase A2 (phosphatidylglycerol, n-C14:1) (periplasm) (PLIPA2G141pp)
   H2O + Phosphatidylglycerol (ditetradec-7-enoyl, n-C14:1) => 1-Acyl-sn-glycero-3-phosphoglycerol (n-C14:1) + H+ + Tetradecenoate (n-C14:1)  (periplasm)

79. Lysophospholipase L1 (2-acylglycerophosphoglycerol, n-C14:1) (periplasm) (LPLIPAL1G141pp)
   1-Acyl-sn-glycero-3-phosphoglycerol (n-C14:1) + H2O => Glycerophosphoglycerol + H+ + Tetradecenoate (n-C14:1)  (periplasm)
   Genes: WP_084619072.1

80. Phosphatidylglycerol phosphate phosphatase (periplasm, n-C16:0) (PGPP160pp), EC 3.1.3.27
   H2O + Phosphatidylglycerophosphate (dihexadecanoyl, n-C16:0) => Phosphatidylglycerol (dihexadecanoyl, n-C16:0) + Phosphate  (periplasm)
   Genes: WP_028794848.1

81. Phospholipase A2 (phosphatidylglycerol, n-C16:0) (periplasm) (PLIPA2G160pp)
   H2O + Phosphatidylglycerol (dihexadecanoyl, n-C16:0) => 1-Acyl-sn-glycero-3-phosphoglycerol (n-C16:0) + H+ + Hexadecanoate (n-C16:0)  (periplasm)

82. Lysophospholipase L1 (2-acylglycerophosphoglycerol, n-C16:0) (periplasm) (LPLIPAL1G160pp)
   1-Acyl-sn-glycero-3-phosphoglycerol (n-C16:0) + H2O => Glycerophosphoglycerol + H+ + Hexadecanoate (n-C16:0)  (periplasm)
   Genes: WP_084619072.1

83. Phosphatidylglycerol phosphate phosphatase (periplasm, n-C16:1) (PGPP161pp), EC 3.1.3.27
   H2O + Phosphatidylglycerophosphate (dihexadec-9-enoyl, n-C16:1) => Phosphatidylglycerol (dihexadec-9-enoyl, n-C16:1) + Phosphate  (periplasm)
   Genes: WP_028794848.1

84. Phospholipase A2 (phosphatidylglycerol, n-C16:1) (periplasm) (PLIPA2G161pp)
   H2O + Phosphatidylglycerol (dihexadec-9-enoyl, n-C16:1) => 1-Acyl-sn-glycero-3-phosphoglycerol (n-C16:1) + H+ + Hexadecenoate (n-C16:1)  (periplasm)

85. Lysophospholipase L1 (2-acylglycerophosphoglycerol, n-C16:1) (periplasm) (LPLIPAL1G161pp)
   1-Acyl-sn-glycero-3-phosphoglycerol (n-C16:1) + H2O => Glycerophosphoglycerol + H+ + Hexadecenoate (n-C16:1)  (periplasm)
   Genes: WP_084619072.1

86. Phosphatidylglycerol phosphate phosphatase (periplasm, n-C18:0) (PGPP180pp), EC 3.1.3.27
   H2O + Phosphatidylglycerophosphate (dioctadecanoyl, n-C18:0) => Phosphatidylglycerol (dioctadecanoyl, n-C18:0) + Phosphate  (periplasm)
   Genes: WP_028794848.1

87. Phospholipase A2 (phosphatidylglycerol, n-C18:0) (periplasm) (PLIPA2G180pp)
   H2O + Phosphatidylglycerol (dioctadecanoyl, n-C18:0) => 1-Acyl-sn-glycero-3-phosphoglycerol (n-C18:0) + H+ + Octadecanoate (n-C18:0)  (periplasm)

88. Lysophospholipase L1 (2-acylglycerophosphoglycerol, n-C18:0) (periplasm) (LPLIPAL1G180pp)
   1-Acyl-sn-glycero-3-phosphoglycerol (n-C18:0) + H2O => Glycerophosphoglycerol + H+ + Octadecanoate (n-C18:0)  (periplasm)
   Genes: WP_084619072.1

89. Phosphatidylglycerol phosphate phosphatase (periplasm, n-C18:1) (PGPP181pp), EC 3.1.3.27
   H2O + Phosphatidylglycerophosphate (dioctadec-11-enoyl, n-C18:1) => Phosphatidylglycerol (dioctadec-11-enoyl, n-C18:1) + Phosphate  (periplasm)
   Genes: WP_028794848.1

90. Phospholipase A2 (phosphatidylglycerol, n-C18:1) (periplasm) (PLIPA2G181pp)
   H2O + Phosphatidylglycerol (dioctadec-11-enoyl, n-C18:1) => 1-Acyl-sn-glycero-3-phosphoglycerol (n-C18:1) + H+ + Octadecenoate (n-C18:1)  (periplasm)

91. Lysophospholipase L1 (2-acylglycerophosphoglycerol, n-C18:1) (periplasm) (LPLIPAL1G181pp)
   1-Acyl-sn-glycero-3-phosphoglycerol (n-C18:1) + H2O => Glycerophosphoglycerol + H+ + Octadecenoate (n-C18:1)  (periplasm)
   Genes: WP_084619072.1

92. Phospholipase A2 (phosphatidate, n-C12:0) (periplasm) (PLIPA2A120pp), EC 3.1.1.4
   H2O + 1,2-didodecanoyl-sn-glycerol 3-phosphate => 1-dodecanoyl-sn-glycerol 3-phosphate + Dodecanoate (n-C12:0) + H+  (periplasm)

93. Lysophospholipase L1 (2-acylglycerophosphotidate, n-C12:0) (periplasm) (LPLIPAL1A120pp), EC 3.1.1.5
   1-dodecanoyl-sn-glycerol 3-phosphate + H2O => Dodecanoate (n-C12:0) + Glycerol 3-phosphate + H+  (periplasm)
   Genes: WP_084619072.1

94. Phospholipase A2 (phosphatidate, n-C14:0) (periplasm) (PLIPA2A140pp), EC 3.1.1.4
   H2O + 1,2-ditetradecanoyl-sn-glycerol 3-phosphate => 1-tetradecanoyl-sn-glycerol 3-phosphate + H+ + Tetradecanoate (n-C14:0)  (periplasm)

95. Lysophospholipase L1 (2-acylglycerophosphotidate, n-C14:0) (periplasm) (LPLIPAL1A140pp), EC 3.1.1.5
   1-tetradecanoyl-sn-glycerol 3-phosphate + H2O => Glycerol 3-phosphate + H+ + Tetradecanoate (n-C14:0)  (periplasm)
   Genes: WP_084619072.1

96. Phospholipase A2 (phosphatidate, n-C14:1) (periplasm) (PLIPA2A141pp), EC 3.1.1.4
   H2O + 1,2-ditetradec-7-enoyl-sn-glycerol 3-phosphate => 1-tetradec-7-enoyl-sn-glycerol 3-phosphate + H+ + Tetradecenoate (n-C14:1)  (periplasm)

97. Lysophospholipase L1 (2-acylglycerophosphotidate, n-C14:1) (periplasm) (LPLIPAL1A141pp), EC 3.1.1.5
   1-tetradec-7-enoyl-sn-glycerol 3-phosphate + H2O => Glycerol 3-phosphate + H+ + Tetradecenoate (n-C14:1)  (periplasm)
   Genes: WP_084619072.1

98. Phospholipase A2 (phosphatidate, n-C16:0) (periplasm) (PLIPA2A160pp), EC 3.1.1.4
   H2O + 1,2-dihexadecanoyl-sn-glycerol 3-phosphate => 1-hexadecanoyl-sn-glycerol 3-phosphate + H+ + Hexadecanoate (n-C16:0)  (periplasm)

99. Lysophospholipase L1 (2-acylglycerophosphotidate, n-C16:0) (periplasm) (LPLIPAL1A160pp), EC 3.1.1.5
   1-hexadecanoyl-sn-glycerol 3-phosphate + H2O => Glycerol 3-phosphate + H+ + Hexadecanoate (n-C16:0)  (periplasm)
   Genes: WP_084619072.1

100. Phospholipase A2 (phosphatidate, n-C16:1) (periplasm) (PLIPA2A161pp)
   H2O + 1,2-dihexadec-9-enoyl-sn-glycerol 3-phosphate => 1-hexadec-9-enoyl-sn-glycerol 3-phosphate + H+ + Hexadecenoate (n-C16:1)  (periplasm)

101. Lysophospholipase L1 (2-acylglycerophosphotidate, n-C16:1) (periplasm) (LPLIPAL1A161pp)
   1-hexadec-9-enoyl-sn-glycerol 3-phosphate + H2O => Glycerol 3-phosphate + H+ + Hexadecenoate (n-C16:1)  (periplasm)
   Genes: WP_084619072.1

102. Phospholipase A2 (phosphatidate, n-C18:0) (periplasm) (PLIPA2A180pp), EC 3.1.1.4
   H2O + 1,2-dioctadecanoyl-sn-glycerol 3-phosphate => 1-octadecanoyl-sn-glycerol 3-phosphate + H+ + Octadecanoate (n-C18:0)  (periplasm)

103. Lysophospholipase L1 (2-acylglycerophosphotidate, n-C18:0) (periplasm) (LPLIPAL1A180pp), EC 3.1.1.5
   1-octadecanoyl-sn-glycerol 3-phosphate + H2O => Glycerol 3-phosphate + H+ + Octadecanoate (n-C18:0)  (periplasm)
   Genes: WP_084619072.1

104. Phospholipase A2 (phosphatidate, n-C18:1) (periplasm) (PLIPA2A181pp)
   H2O + 1,2-dioctadec-11-enoyl-sn-glycerol 3-phosphate => 1-octadec-11-enoyl-sn-glycerol 3-phosphate + H+ + Octadecenoate (n-C18:1)  (periplasm)

105. Lysophospholipase L1 (2-acylglycerophosphotidate, n-C18:1) (periplasm) (LPLIPAL1A181pp)
   1-octadec-11-enoyl-sn-glycerol 3-phosphate + H2O => Glycerol 3-phosphate + H+ + Octadecenoate (n-C18:1)  (periplasm)
   Genes: WP_084619072.1

106. Phospholipase A2 (phosphatidylethanolamine, n-C12:0) (periplasm) (PLIPA2E120pp)
   H2O + Phosphatidylethanolamine (didodecanoyl, n-C12:0) => 1-Acyl-sn-glycero-3-phosphoethanolamine (n-C12:0) + Dodecanoate (n-C12:0) + H+  (periplasm)

107. Lysophospholipase L1 (2-acylglycerophosphoethanolamine, n-C12:0) (periplasm) (LPLIPAL1E120pp)
   1-Acyl-sn-glycero-3-phosphoethanolamine (n-C12:0) + H2O => Dodecanoate (n-C12:0) + Sn-Glycero-3-phosphoethanolamine + H+  (periplasm)
   Genes: WP_084619072.1

108. Phospholipase A2 (phosphatidylethanolamine, n-C14:0) (periplasm) (PLIPA2E140pp)
   H2O + Phosphatidylethanolamine (ditetradecanoyl, n-C14:0) => 1-Acyl-sn-glycero-3-phosphoethanolamine (n-C14:0) + H+ + Tetradecanoate (n-C14:0)  (periplasm)

109. Lysophospholipase L1 (2-acylglycerophosphoethanolamine, n-C14:0) (periplasm) (LPLIPAL1E140pp)
   1-Acyl-sn-glycero-3-phosphoethanolamine (n-C14:0) + H2O => Sn-Glycero-3-phosphoethanolamine + H+ + Tetradecanoate (n-C14:0)  (periplasm)
   Genes: WP_084619072.1

110. Phospholipase A2 (phosphatidylethanolamine, n-C14:1) (periplasm) (PLIPA2E141pp)
   H2O + Phosphatidylethanolamine (ditetradec-7-enoyl, n-C14:1) => 1-Acyl-sn-glycero-3-phosphoethanolamine (n-C14:1) + H+ + Tetradecenoate (n-C14:1)  (periplasm)

111. Lysophospholipase L1 (2-acylglycerophosphoethanolamine, n-C14:1) (periplasm) (LPLIPAL1E141pp)
   1-Acyl-sn-glycero-3-phosphoethanolamine (n-C14:1) + H2O => Sn-Glycero-3-phosphoethanolamine + H+ + Tetradecenoate (n-C14:1)  (periplasm)
   Genes: WP_084619072.1

112. Phospholipase A2 (phosphatidylethanolamine, n-C16:0) (periplasm) (PLIPA2E160pp)
   H2O + Phosphatidylethanolamine (dihexadecanoyl, n-C16:0) => 1-Acyl-sn-glycero-3-phosphoethanolamine (n-C16:0) + H+ + Hexadecanoate (n-C16:0)  (periplasm)

113. Lysophospholipase L1 (2-acylglycerophosphoethanolamine, n-C16:0) (periplasm) (LPLIPAL1E160pp)
   1-Acyl-sn-glycero-3-phosphoethanolamine (n-C16:0) + H2O => Sn-Glycero-3-phosphoethanolamine + H+ + Hexadecanoate (n-C16:0)  (periplasm)
   Genes: WP_084619072.1

114. Phospholipase A2 (phosphatidylethanolamine, n-C16:1) (periplasm) (PLIPA2E161pp)
   H2O + Phosphatidylethanolamine (dihexadec-9enoyl, n-C16:1) => 1-Acyl-sn-glycero-3-phosphoethanolamine (n-C16:1) + H+ + Hexadecenoate (n-C16:1)  (periplasm)

115. Lysophospholipase L1 (2-acylglycerophosphoethanolamine, n-C16:1) (periplasm) (LPLIPAL1E161pp)
   1-Acyl-sn-glycero-3-phosphoethanolamine (n-C16:1) + H2O => Sn-Glycero-3-phosphoethanolamine + H+ + Hexadecenoate (n-C16:1)  (periplasm)
   Genes: WP_084619072.1

116. Phospholipase A2 (phosphatidylethanolamine, n-C18:0) (periplasm) (PLIPA2E180pp)
   H2O + Phosphatidylethanolamine (dioctadecanoyl, n-C18:0) => 1-Acyl-sn-glycero-3-phosphoethanolamine (n-C18:0) + H+ + Octadecanoate (n-C18:0)  (periplasm)

117. Lysophospholipase L1 (2-acylglycerophosphoethanolamine, n-C18:0) (periplasm) (LPLIPAL1E180pp)
   1-Acyl-sn-glycero-3-phosphoethanolamine (n-C18:0) + H2O => Sn-Glycero-3-phosphoethanolamine + H+ + Octadecanoate (n-C18:0)  (periplasm)
   Genes: WP_084619072.1

118. Phospholipase A2 (phosphatidylethanolamine, n-C18:1) (periplasm) (PLIPA2E181pp)
   H2O + Phosphatidylethanolamine (dioctadec-11-enoyl, n-C18:1) => 1-Acyl-sn-glycero-3-phosphoethanolamine (n-C18:1) + H+ + Octadecenoate (n-C18:1)  (periplasm)

119. Lysophospholipase L1 (2-acylglycerophosphoethanolamine, n-C18:1) (periplasm) (LPLIPAL1E181pp)
   1-Acyl-sn-glycero-3-phosphoethanolamine (n-C18:1) + H2O => Sn-Glycero-3-phosphoethanolamine + H+ + Octadecenoate (n-C18:1)  (periplasm)
   Genes: WP_084619072.1

120. Sulfite reductase (SO3R)
   5 H+ + 3 NADH + Sulfite => 3 H2O + Hydrogen sulfide + 3 NAD+  (cytosol)

Genes: WP_028794873.1, WP_028796191.1, WP_051243635.1, WP_084618788.1, WP_028792555.1, WP_028795211.1, WP_051244742.1, WP_028793971.1, WP_028795492.1, WP_028796205.1, WP_038014020.1, WP_051243663.1, WP_084619072.1, WP_028794848.1, WP_028793801.1, WP_028793026.1, WP_038013403.1